One subsystem of EMBL GEMs Streptomyces nodosus ATCC 14899, a genome-scale metabolic model of Streptomyces nodosus ATCC 14899: 10 reactions and 7 genes.
The model file names no subsystems; reactions are grouped by the subsystem or pathway that their identifiers have in BiGG, VMH, KEGG or MetaCyc, so a group may be only a fragment of its pathway.

1. Stearoyl CoA desaturase  n C180CoA   n C181CoA, EC 1.14.19.1
   H+ + NADPH + O2 + Stearoyl-CoA (n-C18:0CoA) → 2 H2O + NADP+ + Octadecenoyl-CoA (n-C18:1CoA)  (cytosol)
   Genes: CP978_RS28835

2. FAO10
   ATP + 9 CoA + 7 FAD + 8 H2O + 8 NAD+ + Octadecenoate (n-C18:1) → 9 Acetyl-CoA + AMP + 7 FADH2 + 8 H+ + 8 NADH + Diphosphate  (cytosol)
   Genes: CP978_RS07525 and CP978_RS23225 and CP978_RS28860 and CP978_RS28865

3. FAO11
   ATP + 8 CoA + 6 FAD + 7 H2O + Hexadecenoate (n-C16:1) + 7 NAD+ → 8 Acetyl-CoA + AMP + 6 FADH2 + 7 H+ + 7 NADH + Diphosphate  (cytosol)
   Genes: CP978_RS07525 and CP978_RS23225 and CP978_RS28860 and CP978_RS28865

4. Fatty acid oxidation (octadecanoate)
   ATP + 9 CoA + 8 FAD + 8 H2O + 8 NAD+ + Octadecanoate (n-C18:0) → 9 Acetyl-CoA + AMP + 8 FADH2 + 8 H+ + 8 NADH + Diphosphate  (cytosol)
   Genes: CP978_RS07525 and CP978_RS23225 and CP978_RS28860 and CP978_RS28865

5. Fatty acid synthase  n C140, EC 2.3.1.85
   Dodecanoate (n-C12:0) + 3 H+ + Malonyl-CoA + 2 NADPH → CO2 + CoA + H2O + 2 NADP+ + Tetradecanoate (n-C14:0)  (cytosol)
   Genes: CP978_RS11510

6. Fatty acid oxidation (tetradecanoate)
   ATP + 7 CoA + 6 FAD + 6 H2O + 6 NAD+ + Tetradecanoate (n-C14:0) → 7 Acetyl-CoA + AMP + 6 FADH2 + 6 H+ + 6 NADH + Diphosphate  (cytosol)
   Genes: CP978_RS07525 and CP978_RS23225 and CP978_RS28860 and CP978_RS28865

7. FAS200
   3 H+ + Malonyl-CoA + 2 NADPH + Octadecanoate (n-C18:0) → CO2 + CoA + H2O + 2 NADP+ + Arachidic acid  (cytosol)

8. PLCD
   H2O + Phosphatidyl 1D myo inositol → 1,2-Diacyl-sn-glycerol (dihexadecanoyl, n-C16:0) + H+ + 1D-myo-Inositol 1-phosphate  (cytosol)
   Genes: CP978_RS31835

9. PLIPA1E160, EC 3.1.1.32
   H2O + Phosphatidylethanolamine (dihexadecanoyl, n-C16:0) → 2-Acyl-sn-glycero-3-phosphoethanolamine (n-C16:0) + H+ + Hexadecanoate (n-C16:0)  (cytosol)

10. Fatty acid oxidation (n-C16:0)
   ATP + 8 CoA + 7 FAD + 7 H2O + Hexadecanoate (n-C16:0) + 7 NAD+ → 8 Acetyl-CoA + AMP + 7 FADH2 + 7 H+ + 7 NADH + Diphosphate  (cytosol)
   Genes: CP978_RS07525 and CP978_RS23225 and CP978_RS28860 and CP978_RS28865

Genes: CP978_RS28835, CP978_RS07525, CP978_RS23225, CP978_RS28860, CP978_RS28865, CP978_RS11510, CP978_RS31835

Subsystem: Fatty Acid Metabolism